UDP-N-acetyl-alpha-D-glucosamine biosynthesis in Oryzomicrobium terrae

Class: Nucleotide-sugar biosynthesis. Proteins placed by automatic annotation (unreviewed entries).

Sub-pathway: UDP-N-acetyl-alpha-D-glucosamine from N-acetyl-alpha-D-glucosamine 1-phosphate
Step 1 of 1: UDP-N-acetylglucosamine diphosphorylase (EC 2.7.7.23); glucosamine-1-phosphate N-acetyltransferase (EC 2.3.1.157). Genes: glmU (OTERR_03290, A0A5C1E586)
  N-acetyl-alpha-D-glucosamine 1-phosphate + UTP + H(+) = UDP-N-acetyl-alpha-D-glucosamine + diphosphate [RHEA:13509]
  alpha-D-glucosamine 1-phosphate + acetyl-CoA = N-acetyl-alpha-D-glucosamine 1-phosphate + CoA + H(+) [RHEA:13725]
